Galactose metabolism in Phoenix dactylifera

Class: Carbohydrate metabolism. Proteins placed by automatic annotation (unreviewed entries).

Member: UDP-glucose 4-epimerase (EC 5.1.3.2). Genes: LOC103709523 (A0A8B7C782), LOC103714167 (A0A8B7CIC0), LOC103714197 (A0A8B7CID9), LOC103716713 (A0A8B8ZIG8)
  UDP-alpha-D-glucose = UDP-alpha-D-galactose [RHEA:22168]
